Aminobenzoate degradation - Marinobacterium aestuarii
KEGG pathway mars00627
Organism: Marinobacterium aestuarii (Prokaryotes > Bacteria > other Gammaproteobacteria > Marinobacterium)
Derived from the reference map by orthology, which does not show that the pathway is active here.
Class: Metabolism > Xenobiotics biodegradation and metabolism

## Anthranilate degradation, anthranilate => catechol (module M00637, complete in this genome)
(1) Anthranilate => Catechol. Anthranilate + Oxygen + NADH + H+ <=> Catechol + Ammonia + CO2 + NAD+ (R00823, EC 1.14.12.1). Catalysed by anthranilate 1,2-dioxygenase (deaminating, decarboxylating) large subunit: A8C75_04805; anthranilate 1,2-dioxygenase (deaminating, decarboxylating) small subunit: A8C75_04810; anthranilate 1,2-dioxygenase reductase component: antC (A8C75_04815). Alternatively: Anthranilate + Oxygen + NADPH + H+ <=> Catechol + Ammonia + CO2 + NADP+ (R00825, EC 1.14.12.1). Catalysed by anthranilate 1,2-dioxygenase (deaminating, decarboxylating) large subunit: A8C75_04805; anthranilate 1,2-dioxygenase (deaminating, decarboxylating) small subunit: A8C75_04810; anthranilate 1,2-dioxygenase reductase component: antC.

## Further reactions
* Benzoyl phosphate => Benzoate. Benzoyl phosphate + H2O <=> Benzoate + Orthophosphate (R01421, EC 3.6.1.7). Catalysed by acylphosphatase: A8C75_13185.
* Phenol => 4-Hydroxybenzoate. 4-Hydroxybenzoate <=> Phenol + CO2 (R01238, EC 4.1.1.61). Catalysed by flavin prenyltransferase: A8C75_05565.
* Crotonoyl-CoA => (S)-3-Hydroxybutanoyl-CoA. (S)-3-Hydroxybutanoyl-CoA <=> Crotonoyl-CoA + H2O (R03026, EC 4.2.1.17). Catalysed by enoyl-CoA hydratase: A8C75_10085.
* Benzonitrile => Benzoate. Benzonitrile + 2 H2O <=> Benzoate + Ammonia (R05591, EC 3.5.5.1). Catalysed by nitrilase: A8C75_08755.

## Compounds on the reference map, across all species
Catechol; Anthranilate; Phenol; 4-Hydroxybenzoate; Benzoate; 2,3-Dihydroxybenzoate; 3,4-Dihydroxybenzoate; Benzaldehyde; Aniline; p-Benzoquinone; Benzoyl-CoA; Hydroquinone; 4-Aminobenzoate; 3-Hydroxyanthranilate; 4-Hydroxybenzaldehyde; 4-Hydroxy-3-methoxy-benzaldehyde; 4-Nitrophenol; Crotonoyl-CoA; 1,2,3-Trihydroxybenzene; (S)-3-Hydroxybutanoyl-CoA; Gallate; o-Methoxyphenol; (R)-Mandelate; (S)-Mandelate; 2-Aminophenol; alpha-Oxo-benzeneacetic acid; Phloroglucinol; 2-Maleylacetate; 4-Nitrocatechol; Anthraniloyl-CoA; 4-Hydroxyaniline; Hydroxylaminobenzene; Phenolic phosphate; Benzene-1,2,4-triol; 4-Hydroxybenzoyl-CoA; (S)-4-Hydroxymandelate; 4-Nitrophenyl phosphate; 4-Hydroxyphenylglyoxylate; 2-Pyrone-4,6-dicarboxylate; 2-Aminomuconate semialdehyde; (1E)-4-Oxobut-1-ene-1,2,4-tricarboxylate; 4-Carboxy-2-hydroxymuconate semialdehyde; 2-Amino-5-oxocyclohex-1-enecarbonyl-CoA; 3-O-Methylgallate; Benzoyl phosphate; Vanillyl alcohol; 4-Aminobenzenesulfonate; Terephthalate; Parathion; Aminoparathion; Paraoxon; Diethylthiophosphoric acid; Diethylphosphoric acid; Vanillate; 4-Carboxy-4'-sulfoazobenzene; 4-Sulfocatechol; 3-Sulfomuconate; 4-Sulfolactone; Dihydrophloroglucinol; Nitrobenzene; Nitrosobenzene; 2-Hydroxy-1,4-benzoquinone; (R)-Mandelamide; 1,4-Cyclohexanedione; Benzonitrile; Benzamide; Syringic acid; 3-Nitrophenol; 3-Hydroxyaminophenol; Aminohydroquinone; Phenylboronic acid; o-Nitrobenzoate; o-Hydroxylaminobenzoate; Cyclopropanecarboxylate; Cyclopropanecarboxyl-CoA; 3-Hydroxy-5-oxohexanoate; 3-Hydroxy-5-oxohexanoyl-CoA; Thiobenzamide; Thiobenzamide S-oxide; Thiobenzamide S,S-dioxide; 5-Carboxyvanillic acid; 4-Carboxy-2-hydroxy-6-methoxy-6-oxohexa-2,4-dienoate; 5,5'-Dehydrodivanillate; 2,2',3-Trihydroxy-3'-methoxy-5,5'-dicarboxybiphenyl; 4-[2-(5-Carboxy-2-hydroxy-3-methoxyphenyl)-2-oxoethylidene]-2-hydroxy-2-pentenedioate; 4-Aminocatechol; 4-Nitrobenzoate; 4-Hydroxylaminobenzoate

## Modules complete in this genome
* Anthranilate degradation, anthranilate => catechol (M00637)

## Related pathways
* Benzoate degradation; Tryptophan metabolism
